# Vesicle trafficking > ER export trafficking

Organism: Gossypium hirsutum
Source: MapMan bin assignment (PLAZA 5.0)

Vesicle trafficking > ER export trafficking > Coat protein II (COPII) coatomer machinery (61):
Gohir.1Z049436, Gohir.A01G087500, Gohir.A02G016800, Gohir.A02G053600, Gohir.A03G007900, Gohir.A03G095000, Gohir.A04G009500, Gohir.A05G235800, Gohir.A06G045200, Gohir.A07G097700, Gohir.A07G147100, Gohir.A08G040800, Gohir.A08G055600, Gohir.A08G119200, Gohir.A08G141300, Gohir.A08G170400, Gohir.A08G206400, Gohir.A09G208000, Gohir.A09G222500, Gohir.A10G130500, Gohir.A10G170800, Gohir.A10G177100, Gohir.A11G068300, Gohir.A11G073600, Gohir.A11G271800,
Gohir.A11G277500, Gohir.A11G280300, Gohir.A12G100200, Gohir.A12G125700, Gohir.A13G009000, Gohir.A13G171000, Gohir.D01G073800, Gohir.D02G018400, Gohir.D02G058300, Gohir.D02G113300, Gohir.D03G163100, Gohir.D05G238000, Gohir.D05G378400, Gohir.D06G045700, Gohir.D07G102000, Gohir.D07G153100, Gohir.D08G050900, Gohir.D08G064900, Gohir.D08G140000, Gohir.D08G162400, Gohir.D08G188600, Gohir.D08G223200, Gohir.D09G201500, Gohir.D09G224600, Gohir.D10G135900,
Gohir.D10G177900, Gohir.D10G183700, Gohir.D11G072700, Gohir.D11G078201, Gohir.D11G282000, Gohir.D11G290601, Gohir.D12G103000, Gohir.D12G129200, Gohir.D13G009700, Gohir.D13G114900, Gohir.D13G176500

Vesicle trafficking > ER export trafficking > protein cargo receptor activities (42):
Gohir.A09G194700, Gohir.D05G305300, Gohir.D07G199200, Gohir.D13G181100, Gohir.D13G077800, Gohir.A03G102350, Gohir.D09G221700, Gohir.A05G368600, Gohir.A09G125200, Gohir.A05G305400, Gohir.A10G115300, Gohir.D11G085366, Gohir.D12G224300, Gohir.D03G158400, Gohir.D12G040500, Gohir.A09G219500, Gohir.D04G172000, Gohir.A09G013600, Gohir.A13G175150, Gohir.A01G024000, Gohir.D09G122200, Gohir.A12G031800, Gohir.A08G174500, Gohir.D10G151200, Gohir.D09G012200,
Gohir.A13G131866, Gohir.A06G043100, Gohir.D02G127200, Gohir.A07G192800, Gohir.A08G134400, Gohir.D04G046700, Gohir.A03G011500, Gohir.A13G085200, Gohir.A04G127200, Gohir.D06G043900, Gohir.A12G221800, Gohir.D09G189000, Gohir.D08G193200, Gohir.A01G092400, Gohir.D08G155350, Gohir.D01G076800, Gohir.D01G022000

Vesicle trafficking > ER export trafficking > vesicle tethering (30):
- Gohir.A11G126151
- Gohir.D11G247200
- Gohir.D05G053100
- Gohir.A09G118400
- Gohir.D12G239250
- Gohir.D05G370366
- Gohir.D09G151200
- Gohir.A13G100500
- Gohir.D07G166050
- Gohir.A02G092800
- Gohir.A11G236600
- Gohir.A11G213700
- Gohir.A05G051600
- Gohir.A11G326900
- Gohir.D09G115300
- Gohir.A11G012900
- Gohir.A09G155700
- Gohir.D13G191200
- Gohir.A10G132500
- Gohir.D11G186701
- Gohir.D11G013200
- Gohir.D11G230500
- Gohir.D13G093250
- Gohir.A13G184800
- Gohir.D09G206200
- Gohir.D13G104100
- Gohir.D10G086816
- Gohir.A05G345101
- Gohir.D02G111000
- Gohir.A09G212650

Identifier: 22.1
Parent bin: Vesicle trafficking
Child terms with annotated genes: Vesicle trafficking > ER export trafficking > Coat protein II (COPII) coatomer machinery (61); Vesicle trafficking > ER export trafficking > protein cargo receptor activities (42); Vesicle trafficking > ER export trafficking > vesicle tethering (30)
